# Thiamine metabolism - Stenotrophomonas aracearum
KEGG pathway sarc00730
Organism: Stenotrophomonas aracearum (Prokaryotes > Bacteria > other Gammaproteobacteria > Stenotrophomonas)
The steps and any description are KEGG's general ones. This genome's genes are matched to them by orthology.
Only part of this genome's gene assignments is listed here.
Class: Metabolism > Metabolism of cofactors and vitamins

Thiamine biosynthesis, archaea, AIR (+ NAD+) => TMP/TPP (module M00896, partly present):
1) Glycine + NAD+ => ADP-5-ethyl-4-methylthiazole-2-carboxylate. Reaction R12026.
2) ADP-5-ethyl-4-methylthiazole-2-carboxylate => 2-(2-Carboxy-4-methylthiazol-5-yl)ethyl phosphate. Reaction R10711.
3) New starting compound: Aminoimidazole ribotide => 4-Amino-2-methyl-5-(phosphooxymethyl)pyrimidine. Aminoimidazole ribotide + S-Adenosyl-L-methionine <=> 4-Amino-2-methyl-5-(phosphooxymethyl)pyrimidine + 5'-Deoxyadenosine + L-Methionine + Formate + CO (R03472, EC 4.1.99.17). Catalysed by phosphomethylpyrimidine synthase: thiC (PDM28_15555).
4) 4-Amino-2-methyl-5-(phosphooxymethyl)pyrimidine => 4-Amino-5-hydroxymethyl-2-methylpyrimidine diphosphate. ATP + 4-Amino-2-methyl-5-(phosphooxymethyl)pyrimidine <=> ADP + 4-Amino-5-hydroxymethyl-2-methylpyrimidine diphosphate (R04509, EC 2.7.4.7). Catalysed by hydroxymethylpyrimidine/phosphomethylpyrimidine kinase: thiD (PDM28_07380).
5) 4-Amino-5-hydroxymethyl-2-methylpyrimidine diphosphate + 2-(2-Carboxy-4-methylthiazol-5-yl)ethyl phosphate => Thiamin monophosphate. 4-Amino-5-hydroxymethyl-2-methylpyrimidine diphosphate + 2-(2-Carboxy-4-methylthiazol-5-yl)ethyl phosphate <=> Thiamin monophosphate + Diphosphate + CO2 (R10712, EC 2.5.1.3). Catalysed by thiamine-phosphate pyrophosphorylase: thiE (PDM28_15385).
6) Thiamin monophosphate => Thiamin diphosphate. ATP + Thiamin monophosphate <=> ADP + Thiamin diphosphate (R00617, EC 2.7.4.16). Catalysed by thiamine-monophosphate kinase: thiL (PDM28_03280).

Thiamine salvage pathway, HMP/HET => TMP (module M00899, partly present):
1) 5-(2-Hydroxyethyl)-4-methylthiazole => 4-Methyl-5-(2-phosphooxyethyl)thiazole. Reaction R04448.
2) New starting compound: 4-Amino-5-hydroxymethyl-2-methylpyrimidine => 4-Amino-2-methyl-5-(phosphooxymethyl)pyrimidine. ATP + 4-Amino-5-hydroxymethyl-2-methylpyrimidine <=> ADP + 4-Amino-2-methyl-5-(phosphooxymethyl)pyrimidine (R03471, EC 2.7.1.49). Catalysed by hydroxymethylpyrimidine/phosphomethylpyrimidine kinase: thiD.
3) 4-Amino-2-methyl-5-(phosphooxymethyl)pyrimidine => 4-Amino-5-hydroxymethyl-2-methylpyrimidine diphosphate. Reaction R04509 (thiD), as in step 4 of module M00896.
4) 4-Amino-5-hydroxymethyl-2-methylpyrimidine diphosphate + 4-Methyl-5-(2-phosphooxyethyl)thiazole => Thiamin monophosphate. 4-Amino-5-hydroxymethyl-2-methylpyrimidine diphosphate + 4-Methyl-5-(2-phosphooxyethyl)thiazole <=> Diphosphate + Thiamin monophosphate (R03223, EC 2.5.1.3). Catalysed by thiamine-phosphate pyrophosphorylase: thiE.

Further reactions:
Thiamin monophosphate => Thiamine. Thiamin monophosphate + H2O <=> Thiamine + Orthophosphate (R02135, EC 3.1.3.100). Catalysed by ribosome biogenesis GTPase / thiamine phosphate phosphatase: rsgA (PDM28_15780).
Thiamin diphosphate => Thiamin monophosphate. Thiamin diphosphate + H2O <=> Thiamin monophosphate + Orthophosphate (R00615, EC 3.6.1.-). Catalysed by ribosome biogenesis GTPase / thiamine phosphate phosphatase: rsgA.
D-Glyceraldehyde 3-phosphate + Pyruvate => 1-Deoxy-D-xylulose 5-phosphate. Pyruvate + D-Glyceraldehyde 3-phosphate <=> 1-Deoxy-D-xylulose 5-phosphate + CO2 (R05636, EC 2.2.1.7). Catalysed by 1-deoxy-D-xylulose-5-phosphate synthase: dxs (PDM28_12890).
